Organism: Zea mays P39
Source: MaizeGDB_E2P2_P39 E2P2 pathway table (computationally predicted pathway/genome database)

Steps:
1. (-)-ent-copalyl diphosphate => diphosphate + ent-isokaurene (EC 4.2.3.103)
   enzyme: ent-isokaurene synthase, encoded by Zm00040ab022870, Zm00040ab311520, Zm00040ab468990
2. ent-isokaurene + dioxygen + NADPH + H+ => ent-isokauren-2α-ol + H2O + NADP+ (EC 1.14.13.-)
   no enzyme is linked to this step in the database
3. ent-isokauren-2α-ol => oryzalide A
   no enzyme is linked to this step in the database

Genes (3): Zm00040ab022870, Zm00040ab311520, Zm00040ab468990

Pathway name: oryzalide A biosynthesis

Identifier: PWY-7481
Pathway class: Diterpenoid Biosynthesis; Terpenoid Phytoalexin Biosynthesis
Linked pathways: (-)-ent-copalyl diphosphate -> diterpene phytoalexins precursors biosynthesis
Expected taxonomic range: Poaceae; Magnoliopsida
Expected taxonomic range: Poaceae; Magnoliopsida
References: PMID 14527276, 15184015, 19662496, 18216259, 20890488, 17634747, 17480080, 17141283, 16861806, 17456599, 21985968, 20921179

Summary (from the reference record of this pathway):
Oryzalide such as oryzalide A (this pathway) and oryzalide B are diterpenoid phytoalexins found in rice where they are formed in response to phytopathogenic attacks [PMID 14527276]. Oryzalide A, oryzalide B and other oryzlide-related compounds such as oryzadione [PMID 15184015] and acidic derivatives of oryzalide accumulate especially in lesion areas after infestation indicating the involvement of oryzalide and derivatives in the defense system of Oryza sativa. The elucidation of the biosynthesis of the various phytoalexins in rice has become the focus of research for two reasons: 1) Rice belongs to the most important food plants in the world and provides the staple food for half of the world's population and 2) the emerging theme of biogenetic clusters in plants [PMID 20921179] which are usually only a common feature in microbes [PMID 18216259] but appear to exist on two chromosomes (2 and 4) in rice [PMID 19662496]. The oryzalide biosynthesis starts like all the other subclasses of rice diterpenoid phytoalexins (see momilactone A biosynthesis, oryzalexin D and E biosynthesis, oryzalexin A, B, and C biosynthesis and phytocassanes biosynthesis, shared reactions) with the bicyclization of geranylgeranyl diphosphate (see diterpene phytoalexins precursors biosynthesis) [PMID 17634747]. Oryzalide derive from (-)-ent-copalyl diphosphate but only a few steps of the pathway have been described so far. Most of the enzymes characterized in rice and involved in the biosynthesis of the various diterpenoid phytoalexins have been codon optimized, N-terminally modified for bacterial expression using and introduced to an modular metabolic engineered system in E. coli [PMID 17480080] and the enzymes involved in oryzalide A biosynthesis are no exception. Labdane-related diterpene synthases exhibit a high degree of stereospecificity [PMID 20890488]. The enzymes catalyzing the committed step in oryzalide biosynthesis, i.e. ent-isokaurene synthase forming ent-isokaurene from (-)-ent-copalyl diphosphate [PMID 17141283, 16861806] are very stereospecific. However, it has been shown that a singular switch of an amino acid residue in the active site of the enzyme will fundamentally change the product outcome from the same substrate. Whereas the enzyme of the indica group of Oryza sativa will produce ent-isokaurene the same enzyme from the japonica group of rice will not and produces ent-pimara-8(14),15-diene instead [PMID 17456599]. The next and last known reaction in the biosynthetic route is catalyzed by ent-isokaurene-C2-hydroxylase which very specifically hydroxylates ent-isokaurene at C-2α forming the respective ent-2α-hydroxyisokaurene which is an presumed intermediate in oryzalide A biosynthesis [PMID 21985968, 17634747].
